A KEGG organism pathway
Organism: Bubalus kerabau (carabao) (Eukaryotes > Animals > Mammals > Artiodactyla)
Projected from a reference pathway through KEGG orthologs, so not all of it need apply to this organism.
Only part of this genome's gene assignments is listed here.

[Interactions and regulation (reference wiring, genes placed by orthology)]
* 129655922 [FCGR3] activates SYK.
* SYK activates MAP3K7.
* MAP3K7 activates MAP2K1/MAP2K2 by phosphorylation.
* MAP2K1/MAP2K2 activates MAPK1/MAPK3 by phosphorylation.
* MAPK1/MAPK3 indirectly activates the complex of CYBB + 129631311 [CYBA] + NCF2 + RAC1/RAC2 + NCF4.
* The complex of CYBB + 129631311 [CYBA] + NCF2 + RAC1/RAC2 + NCF4 activates Hydrogen peroxide/Superoxide.
* Hydrogen peroxide/Superoxide indirectly activates ELANE.
* ELANE changes state to ELANE.
* RAF1 activates MAP2K1/MAP2K2 by phosphorylation.
* TLR7/TLR8 indirectly activates the complex of CYBB + 129631311 [CYBA] + NCF2 + RAC1/RAC2 + NCF4.
* 12-O-Tetradecanoylphorbol 13-acetate indirectly activates PRKCA/PRKCB/PRKCG.
* PRKCA/PRKCB/PRKCG activates ATG7.
* PRKCA/PRKCB/PRKCG indirectly activates the complex of CYBB + 129631311 [CYBA] + NCF2 + RAC1/RAC2 + NCF4.
* SRC activates 129656058 [FCGR1A], ITGAM/ITGB2, ITGAL/ITGB2, CLEC7A, ITGAM and C5AR1.
* CLEC7A binds SYK.
* SYK activates PLCB2 group (PLCB2, PLCB1, PLCB4, PLCB3, PLCG1, PLCG2) and PIK3CA group (PIK3CA, PIK3CB, PIK3CD, PIK3R2, PIK3R1, PIK3R3).
* SYK indirectly activates MAPK1/MAPK3.
* PLCB2 group activates Diacylglycerol and D-myo-Inositol 1,4,5-trisphosphate.
* Diacylglycerol activates PRKCA/PRKCB/PRKCG.
* PIK3CA group activates Phosphatidylinositol-3,4,5-trisphosphate.
* Phosphatidylinositol-3,4,5-trisphosphate activates AKT2/AKT1/AKT3 and NFKB1/RELA.
* AKT2/AKT1/AKT3 indirectly activates MTOR.
* MTOR indirectly activates ATG7.
* ITGAL/ITGB2 binds SYK.
* ITGAM/ITGB2 binds SYK.
* C5AR1 binds SYK.
* C5AR1 indirectly activates Calcium cation.
* Calcium cation indirectly activates PADI4.
* PADI4 changes state to PADI4.
* ITGAM binds SYK.
* ITGAM indirectly activates Calcium cation.
* VDAC1 group (VDAC1, VDAC2, VDAC3, SLC25A31, SLC25A6, SLC25A5, SLC25A4, PPIF, 129650245 [SLC25A4S]) indirectly activates Hydrogen peroxide/Superoxide.
* beta-D-Glucan activates ITGAM/ITGB2 and ITGAL/ITGB2.
* beta-D-Glucan activates CLEC7A.
* Mannan activates ITGAM/ITGB2 and ITGAL/ITGB2.
* C3 activates ITGAM.
* C5 activates C5AR1.
* Lipopolysaccharide activates TLR2 and TLR4.
* TLR4 indirectly activates MAPK12 group (MAPK12, MAPK11, MAPK14, MAPK13).
* TLR2 indirectly activates MAPK1/MAPK3.
* The complex of ITGA2B + ITGB3 binds FGA/FGB/FGG.
* FGA/FGB/FGG binds ITGAM/ITGB2.
* HMGB1 activates TLR2 and TLR4.
* VWF binds ITGAM/ITGB2.
* 129627976 [CASP4] activates GSDMD.
* HMGB1 activates AGER.

[Genes]
* PIK3CA (129643848): phosphatidylinositol-4,5-bisphosphate 3-kinase catalytic subunit alpha/beta/delta [K00922; EC 2.7.1.153]
* PIK3CB (129644127): phosphatidylinositol-4,5-bisphosphate 3-kinase catalytic subunit alpha/beta/delta [K00922; EC 2.7.1.153]
* PIK3CD (129653077): phosphatidylinositol-4,5-bisphosphate 3-kinase catalytic subunit alpha/beta/delta [K00922; EC 2.7.1.153]
* PLCG1 (129625944): phosphatidylinositol phospholipase C, gamma-1 [K01116; EC 3.1.4.11]
* ELANE (129631680): leukocyte elastase [K01327; EC 3.4.21.37]
* NFKB1 (129657537): nuclear factor NF-kappa-B p105 subunit [K02580]
* PIK3R2 (129623668): phosphoinositide-3-kinase regulatory subunit alpha/beta/delta [K02649]
* PIK3R1 (129633234): phosphoinositide-3-kinase regulatory subunit alpha/beta/delta [K02649]
* PIK3R3 (129655509): phosphoinositide-3-kinase regulatory subunit alpha/beta/delta [K02649]
* PRKCA (129648527): classical protein kinase C alpha type [K02677; EC 2.7.11.13]
* VWF (129643794): von Willebrand factor [K03900]
* FGA (129630363): fibrinogen alpha chain [K03903]
* FGB (129630359): fibrinogen beta chain [K03904]
* FGG (129630362): fibrinogen gamma chain [K03905]
* C3 (129626775): complement component 3 [K03990]
* C5 (129650727): complement component 5 [K03994]
* C5AR1 (129631930): C5a anaphylatoxin chemotactic receptor 1 [K04010]
* RAF1 (129634939): RAF proto-oncogene serine/threonine-protein kinase [K04366; EC 2.7.11.1]
* MAP2K1 (129620923): mitogen-activated protein kinase kinase 1 [K04368; EC 2.7.12.2]
* MAP2K2 (129627606): mitogen-activated protein kinase kinase 2 [K04369; EC 2.7.12.2]
* MAPK1 (129629641): mitogen-activated protein kinase 1/3 [K04371; EC 2.7.11.24]
* MAPK3 (129637806): mitogen-activated protein kinase 1/3 [K04371; EC 2.7.11.24]
* RAC1 (129638016): Ras-related C3 botulinum toxin substrate 1 [K04392]
* 129627976: caspase 4 [K04394; EC 3.4.22.57, 3.4.22.64]
* MAP3K7 (129619945): mitogen-activated protein kinase kinase kinase 7 [K04427; EC 2.7.11.25]
* MAPK12 (129636274): p38 MAP kinase [K04441; EC 2.7.11.24]
* MAPK11 (129636337): p38 MAP kinase [K04441; EC 2.7.11.24]
* MAPK14 (129645985): p38 MAP kinase [K04441; EC 2.7.11.24]
* MAPK13 (129645986): p38 MAP kinase [K04441; EC 2.7.11.24]
* AKT2 (129630832): RAC serine/threonine-protein kinase [K04456; EC 2.7.11.1]
* AKT1 (129633877): RAC serine/threonine-protein kinase [K04456; EC 2.7.11.1]
* AKT3 (129652971): RAC serine/threonine-protein kinase [K04456; EC 2.7.11.1]
* RELA (129652322): transcription factor p65 [K04735]
* CLCN5 (129639484): chloride channel 3/4/5 [K05012]
* CLCN4 (129639843): chloride channel 3/4/5 [K05012]
* CLCN3 (129649794): chloride channel 3/4/5 [K05012]
* TLR7 (129638680): toll-like receptor 7 [K05404]
* ACTB (129638116): actin beta/gamma 1 [K05692]
* ACTG1 (129648746): actin beta/gamma 1 [K05692]
* SRC (129625921): tyrosine-protein kinase Src [K05704; EC 2.7.10.2]
* ITGAL (129637387): integrin alpha L [K05718]
* SYK (129650528): spleen tyrosine kinase [K05855; EC 2.7.10.2]
* PLCB2 (129621219): phosphatidylinositol phospholipase C, beta [K05858; EC 3.1.4.11]
* PLCB1 (129625261): phosphatidylinositol phospholipase C, beta [K05858; EC 3.1.4.11]
* PLCB4 (129625265): phosphatidylinositol phospholipase C, beta [K05858; EC 3.1.4.11]
* PLCB3 (129652380): phosphatidylinositol phospholipase C, beta [K05858; EC 3.1.4.11]
* PLCG2 (129630901): phosphatidylinositol phospholipase C, gamma-2 [K05859; EC 3.1.4.11]
* VDAC1 (129632220): voltage-dependent anion channel protein 1 [K05862]
* SLC25A31 (129629577): solute carrier family 25 (mitochondrial adenine nucleotide translocator), member 4/5/6/31 [K05863]
* SLC25A6 (129638951): solute carrier family 25 (mitochondrial adenine nucleotide translocator), member 4/5/6/31 [K05863]
* SLC25A5 (129639935): solute carrier family 25 (mitochondrial adenine nucleotide translocator), member 4/5/6/31 [K05863]
* SLC25A4 (129643171): solute carrier family 25 (mitochondrial adenine nucleotide translocator), member 4/5/6/31 [K05863]
* 129650245: solute carrier family 25 (mitochondrial adenine nucleotide translocator), member 4/5/6/31 [K05863]
* HDAC2 (129619781): histone deacetylase 1/2 [K06067; EC 3.5.1.98]
* HDAC1 (129646904): histone deacetylase 1/2 [K06067; EC 3.5.1.98]
* GP1BA (129649396): platelet glycoprotein Ib alpha chain [K06261]
* ITGAM (129637773): integrin alpha M [K06461]
* 129655922: low affinity immunoglobulin gamma Fc receptor III [K06463]
* ITGB2 (129644276): integrin beta 2 [K06464]
* ITGA2B (129648908): integrin alpha 2B [K06476]
* ITGB3 (129648866): integrin beta 3 [K06493]
* 129656058: high affinity immunoglobulin gamma Fc receptor I [K06498]
* SELPLG (129629842): selectin P ligand [K06544]
* MTOR (129653055): serine/threonine-protein kinase mTOR [K07203; EC 2.7.11.1]
* RAC2 (129647002): Ras-related C3 botulinum toxin substrate 2 [K07860]
* 129631311: cytochrome b-245, alpha polypeptide [K08009]
* NCF2 (129653335): neutrophil cytosolic factor 2 [K08010]
* NCF4 (129641465): neutrophil cytosolic factor 4 [K08012]
* ATG7 (129634903): ubiquitin-like modifier-activating enzyme ATG7 [K08337]
* PPIF (129621244): peptidyl-prolyl isomerase F (cyclophilin D) [K09565; EC 5.2.1.8]
* AQP9 (129621404): aquaporin-9 [K09877]
* CLEC7A (129641385): C-type lectin domain family 7 member A [K10074]
* TLR2 (129629935): toll-like receptor 2 [K10159]
* TLR4 (129650714): toll-like receptor 4 [K10160]
* TLR8 (129638678): toll-like receptor 8 [K10170]
* HMGB1 (129624465): high mobility group protein B1 [K10802]
* 129619696: core histone macro-H2A.2 [K11251]
* 129645570: histone H2A type 1-H-like [K11251]
* 129638989: late histone H2B.L4-like [K11252]
* 129641498: histone H2B type 1-K-like [K11252]
* 129645596: histone H2B type 1-C/E/F/G/I-like [K11252]
* 129653387: histone H2B type 1-C/E/F/G/I-like [K11252]
* 129654800: histone H2B type 2-E [K11252]
* 129654805: histone H2B type 2-E-like [K11252]
* 129654808: histone H2B type 2-E-like [K11252]
* H3-4 (129623019): histone H3.1t [K11253]
* 129639200: histone H3.3A-like [K11253]
* 129645572: histone H3.1 [K11253]
* 129645574: histone H3.1 [K11253]
* 129645577: histone H3.1 [K11253]
* 129645578: histone H3.1-like [K11253]
* 129652912: histone H3.3A [K11253]
* 129652933: histone H3.3C-like [K11253]
* 129654803: histone H3 [K11253]
* HDAC3 (129634157): histone deacetylase 3 [K11404; EC 3.5.1.98]
* HDAC8 (129639736): histone deacetylase 8 [K11405; EC 3.5.1.98]
* HDAC5 (129648920): histone deacetylase 4/5 [K11406; EC 3.5.1.98]
* HDAC4 (129655771): histone deacetylase 4/5 [K11406; EC 3.5.1.98]
* HDAC6 (129639026): histone deacetylase 6 [K11407; EC 3.5.1.98]
* HDAC7 (129652837): histone deacetylase 7 [K11408; EC 3.5.1.98]
* HDAC9 (129658991): histone deacetylase 9 [K11409; EC 3.5.1.98]
* HDAC11 (129635282): histone deacetylase 11 [K11418; EC 3.5.1.98]
* VDAC2 (129620866): voltage-dependent anion channel protein 2 [K15040]
* VDAC3 (129642969): voltage-dependent anion channel protein 3 [K15041]
* HDAC10 (129636216): histone deacetylase 10 [K18671; EC 3.5.1.98]
* PRKCB (129637479): classical protein kinase C beta type [K19662; EC 2.7.11.13]
* PRKCG (129630740): classical protein kinase C gamma type [K19663; EC 2.7.11.13]
* AGER (129645778): receptor for advanced glycosylation end products [K19722]
* GSDMD (129626510): gasdermin-D [K20917]
* CYBB (129639315): NADPH oxidase 2 [K21421; EC 1.-.-.-]
* PADI4 (129647133): protein-arginine deiminase 4 [K24669; EC 3.5.3.15]

This pathway is Neutrophil extracellular trap formation - Bubalus kerabau (carabao).
KEGG pathway bke04613
Class: Organismal Systems > Immune system

Neutrophils play a central role in innate immune defense. One of the mechanisms of neutrophil action is the formation of neutrophil extracellular traps (NETs), the extracellular structures composed of chromatin coated with histones, proteases and granular and cytosolic proteins that help catch and kill microorganisms. NETs are formed by a process known as "NETosis" that can be triggered by microorganisms and endogenous stimuli, such as damage-associated molecular patterns and immune complexes, and involves activation in most cases of nicotinamide adenine dinucleotide phosphate (NADPH)-oxidase, which produces reactive oxygen species (ROS). Recent study has reported that there are two different mechanisms of NETosis, including a lytic NETosis and a vital NETosis. Lytic NETosis begins with nuclear delobulation and the disassembly of the nuclear envelope and continues with loss of cellular polarization, chromatin decondensation and plasma membrane rupture. Vital NETosis can occur independently of cell death and involves the secreted expulsion of nuclear chromatin that is accompanied by the release of granule proteins through degranulation.
